S-adenosyl-L-methionine biosynthesis in Methylobacterium symbioticum

Class: Amino-acid biosynthesis. Proteins placed by automatic annotation (unreviewed entries).

Sub-pathway: S-adenosyl-L-methionine from L-methionine
Step 1 of 1: methionine adenosyltransferase (EC 2.5.1.6). Genes: metK (MET9862_01212, A0A509E8X5)
  L-methionine + ATP + H2O = S-adenosyl-L-methionine + phosphate + diphosphate [RHEA:21080]
